L-histidine biosynthesis in Ancrocorticia populi

Class: Amino-acid biosynthesis. Proteins placed by automatic annotation (unreviewed entries).

Sub-pathway: L-histidine from 5-phospho-alpha-D-ribose 1-diphosphate
Step 1 of 9: ATP phosphoribosyltransferase (EC 2.4.2.17). Genes: hisG (DD236_05775, A0A2V1KBN9)
  1-(5-phospho-beta-D-ribosyl)-ATP + diphosphate = 5-phospho-alpha-D-ribose 1-diphosphate + ATP [RHEA:18473]
Step 2 of 9: phosphoribosyl-ATP diphosphatase (EC 3.6.1.31). Genes: hisE (DD236_05780, A0A2V1K7Q8)
  1-(5-phospho-beta-D-ribosyl)-ATP + H2O = 1-(5-phospho-beta-D-ribosyl)-5'-AMP + diphosphate + H(+) [RHEA:22828]
Step 3 of 9: phosphoribosyl-AMP cyclohydrolase (EC 3.5.4.19); phosphoribosyl-ATP diphosphatase (EC 3.6.1.31). Genes: hisI (DD236_05345, A0A2V1KCY2)
  1-(5-phospho-beta-D-ribosyl)-5'-AMP + H2O = 1-(5-phospho-beta-D-ribosyl)-5-[(5-phospho-beta-D-ribosylamino)methylideneamino]imidazole-4-carboxamide [RHEA:20049]
  1-(5-phospho-beta-D-ribosyl)-ATP + H2O = 1-(5-phospho-beta-D-ribosyl)-5'-AMP + diphosphate + H(+) [RHEA:22828]
Step 4 of 9: 1-(5-phosphoribosyl)-5-[(5-phosphoribosylamino)methylideneamino]imidazole-4-carboxamide isomerase (EC 5.3.1.16). Genes: hisA (DD236_06120, A0A2V1KAE2)
  1-(5-phospho-beta-D-ribosyl)-5-[(5-phospho-beta-D-ribosylamino)methylideneamino]imidazole-4-carboxamide = 5-[(5-phospho-1-deoxy-D-ribulos-1-ylimino)methylamino]-1-(5-phospho-beta-D-ribosyl)imidazole-4-carboxamide [RHEA:15469]
Step 5 of 9: imidazole glycerol-phosphate synthase (EC 4.3.2.10). Genes: hisF (DD236_05340, A0A2V1K6U8)
  5-[(5-phospho-1-deoxy-D-ribulos-1-ylimino)methylamino]-1-(5-phospho-beta-D-ribosyl)imidazole-4-carboxamide + L-glutamine = D-erythro-1-(imidazol-4-yl)glycerol 3-phosphate + 5-amino-1-(5-phospho-beta-D-ribosyl)imidazole-4-carboxamide + L-glutamate + H(+) [RHEA:24793]
Step 5 of 9: imidazole glycerol-phosphate synthase (EC 4.3.2.10); glutaminase (EC 3.5.1.2). Genes: hisH (DD236_06125, A0A2V1K898)
  5-[(5-phospho-1-deoxy-D-ribulos-1-ylimino)methylamino]-1-(5-phospho-beta-D-ribosyl)imidazole-4-carboxamide + L-glutamine = D-erythro-1-(imidazol-4-yl)glycerol 3-phosphate + 5-amino-1-(5-phospho-beta-D-ribosyl)imidazole-4-carboxamide + L-glutamate + H(+) [RHEA:24793]
  L-glutamine + H2O = L-glutamate + NH4(+) [RHEA:15889]
Step 6 of 9: imidazoleglycerol-phosphate dehydratase (EC 4.2.1.19). Genes: hisB (DD236_06135, A0A2V1K745)
  D-erythro-1-(imidazol-4-yl)glycerol 3-phosphate = 3-(imidazol-4-yl)-2-oxopropyl phosphate + H2O [RHEA:11040]
Step 7 of 9: histidinol-phosphate transaminase (EC 2.6.1.9). Genes: hisC (DD236_08885, A0A2V1K4H2), hisC (DD236_06140, A0A2V1K5X0)
  L-histidinol phosphate + 2-oxoglutarate = 3-(imidazol-4-yl)-2-oxopropyl phosphate + L-glutamate [RHEA:23744]
Step 8 of 9: histidinol-phosphatase (EC 3.1.3.15). Genes: hisN (DD236_07225, A0A2V1K8Y9)
  L-histidinol phosphate + H2O = L-histidinol + phosphate [RHEA:14465]
Step 9 of 9: histidinol dehydrogenase (EC 1.1.1.23). Genes: hisD (DD236_06155, A0A2V1K563)
  L-histidinol + 2 NAD(+) + H2O = L-histidine + 2 NADH + 3 H(+) [RHEA:20641]
